Organism: Spodoptera exigua. Proteins placed by automatic annotation (unreviewed entries).

Sub-pathway: D-ribose 5-phosphate from D-ribulose 5-phosphate (non-oxidative stage)
Step 1 of 1: ribose-5-phosphate isomerase (EC 5.3.1.6). Genes: HW555_008741 (A0A835L2H4)
  aldehydo-D-ribose 5-phosphate = D-ribulose 5-phosphate [RHEA:14657]

Sub-pathway: D-glyceraldehyde 3-phosphate and beta-D-fructose 6-phosphate from D-ribose 5-phosphate and D-xylulose 5-phosphate (non-oxidative stage)
Step 2 of 3: transaldolase (EC 2.2.1.2). Genes: HW555_009494 (A0A835L0Q0)
  D-sedoheptulose 7-phosphate + D-glyceraldehyde 3-phosphate = D-erythrose 4-phosphate + beta-D-fructose 6-phosphate [RHEA:17053]

Sub-pathway: D-ribulose 5-phosphate from D-glucose 6-phosphate (oxidative stage)
Step 1 of 3: glucose-6-phosphate dehydrogenase (NADP(+)) (EC 1.1.1.49); glucose-6-phosphate dehydrogenase [NAD(P)(+)] (EC 1.1.1.363). Genes: HW555_007561 (A0A835GES1)
  D-glucose 6-phosphate + NADP(+) = 6-phospho-D-glucono-1,5-lactone + NADPH + H(+) [RHEA:15841]
Step 2 of 3: 6-phosphogluconolactonase (EC 3.1.1.31). Genes: HW555_009616 (A0A835GCR0)
  6-phospho-D-glucono-1,5-lactone + H2O = 6-phospho-D-gluconate + H(+) [RHEA:12556]
Step 3 of 3: phosphogluconate dehydrogenase (NADP(+)-dependent, decarboxylating) (EC 1.1.1.44). Genes: HW555_010602 (A0A835KZM4)
  6-phospho-D-gluconate + NADP(+) = D-ribulose 5-phosphate + CO2 + NADPH [RHEA:10116]

Not placed at a step:
Member: phosphoglycerate mutase (2,3-diphosphoglycerate-dependent) (EC 5.4.2.11); phosphoglycerate mutase (2,3-diphosphoglycerate-independent) (EC 5.4.2.12). Genes: HW555_014299 (A0A835G2Z8)
  (2R)-2-phosphoglycerate = (2R)-3-phosphoglycerate [RHEA:15901]

Pathway: pentose phosphate pathway (carbohydrate degradation) in Spodoptera exigua.
